Organism: Rhodovastum atsumiense. Proteins placed by automatic annotation (unreviewed entries).

Sub-pathway: menaquinol from 1,4-dihydroxy-2-naphthoate
Step 2 of 2: demethylmenaquinone methyltransferase (EC 2.1.1.163); 2-methoxy-6-polyprenyl-1,4-benzoquinol methylase (EC 2.1.1.201). Genes: ubiE (F1189_29435, A0A5M6ILC9)
  a 2-demethylmenaquinol + S-adenosyl-L-methionine = a menaquinol + S-adenosyl-L-homocysteine + H(+) [RHEA:42640]
  a 2-methoxy-6-(all-trans-polyprenyl)benzene-1,4-diol + S-adenosyl-L-methionine = a 5-methoxy-2-methyl-3-(all-trans-polyprenyl)benzene-1,4-diol + S-adenosyl-L-homocysteine + H(+) [RHEA:28286]

Not placed at a step:
Member: 2-succinyl-5-enolpyruvyl-6-hydroxy-3-cyclohexene-1-carboxylic-acid synthase (EC 2.2.1.9). Genes: menD (F1189_15165, A0A5M6ISJ9)
  isochorismate + 2-oxoglutarate + H(+) = 5-enolpyruvoyl-6-hydroxy-2-succinyl-cyclohex-3-ene-1-carboxylate + CO2 [RHEA:25593]
Member: 1,4-dihydroxy-2-naphthoyl-CoA synthase (EC 4.1.3.36). Genes: badI (F1189_02480, A0A5M6J1J5)
  2-succinylbenzoyl-CoA + H(+) = 1,4-dihydroxy-2-naphthoyl-CoA + H2O [RHEA:26562]

Pathway: menaquinone biosynthesis (quinol/quinone metabolism) in Rhodovastum atsumiense.
